Organism: Digitaria exilis
Source: MapMan bin assignment (PLAZA 5.0)

Genes assigned to this bin (4):
Dexi2A01G0007770, Dexi2B01G0007090, Dexi9A01G0041090, Dexi9B01G0040200

MapMan bin: Solute transport > carrier-mediated transport > APC superfamily > aromatic amino acid transporter (HAAAP)
Identifier: 24.2.3.8
Parent bin: Solute transport > carrier-mediated transport > APC superfamily
